Cysteine and methionine metabolism in Toxoplasma gondii ME49
Subsystem of Path2Models BMID000000140399, a genome-scale metabolic model of Toxoplasma gondii ME49. It holds 26 reactions and 18 genes.
The model assigns no subsystems; reactions are grouped by the KEGG pathway of their KEGG reaction, so a group may be only a fragment of its pathway. Arrows are two-way because the pipeline did not curate directions.

reaction | equation | compartment | EC | gene rule | PMID
L-serine hydro-lyase (adding homocysteine; L-cystathionine-forming) | H2O + L-cystathionine dizwitterion <-> homocysteine zwitterion + L-serine | intracellular | 4.2.1.22 | TGME49_259180 [TGME49_059180] or MetaCyc_55_M00114_MONOMER | -
S-Adenosyl-L-homocysteine hydrolase | S-adenosyl-L-homocysteine + H2O <-> homocysteine zwitterion + adenosine | intracellular | 3.3.1.1 | TGME49_225050 [TGME49_025050] or MetaCyc_42_M00008_MONOMER | -
S-Adenosyl-L-methionine:L-homocysteine S-methyltransferase | H(+) + S-adenosyl-L-homocysteine + L-methionine zwitterion <-> homocysteine zwitterion + S-adenosyl-L-methionine | intracellular | 2.1.1.-, 2.1.1.10 | TGME49_257750 [TGME49_057750] | -
ATP:L-methionine S-adenosyltransferase | H2O + ATP + L-methionine zwitterion <-> diphosphate(3-) + S-adenosyl-L-methionine + phosphate | intracellular | 2.5.1.6 | TGME49_240690 [TGME49_040690] or MetaCyc_49_M03229_MONOMER | -
S-Adenosyl-L-methionine:DNA (cytosine-5-)-methyltransferase | H(+) + a DNA 5-methylcytosine + S-adenosyl-L-homocysteine <-> DNA-Cytosines + S-adenosyl-L-methionine | intracellular | 2.1.1.37 | - | -
5-Methyltetrahydrofolate:L-homocysteine S-methyltransferase | L-methionine zwitterion + (6S)-5,6,7,8-tetrahydrofolate <-> homocysteine zwitterion + 5-methyltetrahydrofolate(2-) | intracellular | 2.1.1.13, 2.1.1.14 | TGME49_257750 [TGME49_057750] | -
Trimethylaminoacetate:L-homosysteine S-methyltransferase | homocysteine zwitterion + betaine <-> N,N-dimethylglycine zwitterion + L-methionine zwitterion | intracellular | 2.1.1.5 | TGME49_257750 [TGME49_057750] | -
5-Methyltetrahydropteroyltri-L-glutamate:L-homocysteine S-methyltransferase | homocysteine zwitterion + 5-methyltetrahydropteroyltri-L-glutamate(4-) <-> tetrahydropteroyltri-L-glutamate(4-) + L-methionine zwitterion | intracellular | 2.1.1.14 | TGME49_257750 [TGME49_057750] | -
L-cystathionine L-homocysteine-lyase (deaminating; pyruvate-forming) | H2O + L-cystathionine dizwitterion <-> homocysteine zwitterion + NH4(+) + pyruvate | intracellular | 4.4.1.8 | MetaCyc_583_M05513_MONOMER | -
O-acetyl-L-homoserine:hydrogen sulfide S-(3-amino-3-carboxypropyl)transferase | O-acetyl-L-homoserine zwitterion + hydrogen sulfide <-> homocysteine zwitterion + acetate | intracellular | 2.5.1.49, 4.2.99.10, 4.2.99.8 | - | -
O3-acetyl-L-serine:hydrogen-sulfide 2-amino-2-carboxyethyltransferase | acetate + L-cysteine zwitterion <-> O-acetyl-L-serine zwitterion + hydrogen sulfide | intracellular | 2.5.1.47, 2.5.1.49, 2.5.1.65, 4.2.99.8 | TGME49_278910 [TGME49_078910] or MetaCyc_65_M01200_MONOMER | -
acetyl-CoA:L-serine O-acetyltransferase | CoA + O-acetyl-L-serine zwitterion <-> acetyl-CoA(4-) + L-serine | intracellular | 2.3.1.30 | - | -
Acetyl-CoA:L-homoserine O-acetyltransferase | CoA + O-acetyl-L-homoserine zwitterion <-> acetyl-CoA(4-) + L-homoserine zwitterion | intracellular | 2.3.1.31 | TGME49_320730 [TGME49_120730] | -
L-homoserine:NADP+ oxidoreductase | H(+) + L-aspartate 4-semialdehyde + NADPH <-> L-homoserine zwitterion + NADP(+) | intracellular | 1.1.1.3 | MetaCyc_42_M00124_MONOMER | -
L-Aspartate-4-semialdehyde:NADP+ oxidoreductase (phosphorylating) | H(+) + 4-phosphonato-L-aspartic acid(2-) + NADPH <-> L-aspartate 4-semialdehyde + NADP(+) + phosphate | intracellular | 1.2.1.11 | TGME49_205420 [TGME49_005420] or MetaCyc_20_M05901_MONOMER | -
O-Acetyl-L-homoserine succinate-lyase (adding cysteine) | H(+) + acetate + L-cystathionine dizwitterion <-> L-cysteine zwitterion + O-acetyl-L-homoserine zwitterion | intracellular | 2.5.1.48, 2.5.1.49, 4.2.99.9 | - | -
L-cysteine:2-oxoglutarate aminotransferase | 2-oxoglutarate + L-cysteine zwitterion <-> 3-mercaptopyruvate + glutamate(1-) | intracellular | 2.6.1.1 | TGME49_248600 [TGME49_048600] | -
3-Mercaptopyruvate:cyanide sulfurtransferase | pyruvate + trioxidosulfanidosulfate(1-) <-> 3-mercaptopyruvate + HSO(3)(-) | intracellular | 2.8.1.2 | TGME49_305910 [TGME49_105910] | -
L-Cysteine:2-oxoglutarate aminotransferase | 2-oxoglutarate + L-cysteine zwitterion <-> 3-mercaptopyruvate + L-glutamate | intracellular | 2.6.1.1, 2.6.1.3 | TGME49_248600 [TGME49_048600] | -
L-cysteate:2-oxoglutarate aminotransferase | 2-oxoglutarate + L-cysteate(1-) <-> 3-sulfonatopyruvate(2-) + L-glutamate | intracellular | 2.6.1.1 | TGME49_248600 [TGME49_048600] | -
3-sulfino-L-alanine:2-oxoglutarate aminotransferase | 2-oxoglutarate + 3-sulfino-L-alanine <-> 3-sulfinyl-pyruvate + L-glutamate | intracellular | 2.6.1.-, 2.6.1.1 | TGME49_248600 [TGME49_048600] or MetaCyc_50_M03247_MONOMER | -
R04861 | H(+) + pyruvate + HSO(3)(-) <-> H(+) + H2O + 3-sulfinyl-pyruvate | intracellular | - | - | -
L-Cysteine:oxygen oxidoreductase | H(+) + 3-sulfino-L-alanine <-> dioxygen + L-cysteine zwitterion | intracellular | 1.13.11.20 | - | -
L-cystathionine cysteine-lyase (deaminating; 2-oxobutanoate-forming) | H2O + L-cystathionine dizwitterion <-> NH4(+) + 2-oxobutanoate + L-cysteine zwitterion | intracellular | 4.4.1.1 | MetaCyc_583_M05513_MONOMER | -
O-Succinyl-L-homoserine succinate-lyase (adding cysteine) | H(+) + succinate(2-) + L-cystathionine dizwitterion <-> L-cysteine zwitterion + O-succinyl-L-homoserinate(1-) | intracellular | 2.5.1.48, 4.2.99.9 | - | -
ATP:L-aspartate 4-phosphotransferase | ATP + L-aspartate(1-) <-> 4-phosphonato-L-aspartic acid(2-) + ADP | intracellular | 2.7.2.4 | TGME49_227090 [TGME49_027090] or MetaCyc_42_M00124_MONOMER | -